Ribosome - Sinorhizobium fredii HH103
KEGG pathway sfh03010
Organism: Sinorhizobium fredii HH103 (Prokaryotes > Bacteria > Alphaproteobacteria > Sinorhizobium)
Derived from the reference map by orthology, which does not show that the pathway is active here.
Class: Genetic Information Processing > Translation

Genes
* rpsA (SFHH103_03823): 30S ribosomal protein S1 [K02945]
* rpsB (SFHH103_01218): 30S ribosomal protein S2 [K02967]
* rpsC (SFHH103_01081): 30S ribosomal protein S3 [K02982]
* rpsD (SFHH103_01525): 30S ribosomal protein S4 [K02986]
* rpsE (SFHH103_01092): 30S ribosomal protein S5 [K02988]
* rpsF (SFHH103_00817): 30S ribosomal protein S6 [K02990]
* rpsG (SFHH103_01071): 30S ribosomal protein S7 [K02992]
* rpsH (SFHH103_01089): 30S ribosomal protein S8 [K02994]
* rpsI (SFHH103_00960): 30S ribosomal protein S9 [K02996]
* rpsJ (SFHH103_01074): 30S ribosomal protein S10 [K02946]
* rpsK (SFHH103_01098): 30S ribosomal protein S11 [K02948]
* rpsL (SFHH103_01070): 30S ribosomal protein S12 [K02950]
* rpsM (SFHH103_01097): 30S ribosomal protein S13 [K02952]
* rpsN (SFHH103_01088): 30S ribosomal protein S14, chloroplastic [K02954]
* SFHH103_03806: 30S ribosomal protein S15 [K02956]
* rpsQ (SFHH103_01084): 30S ribosomal protein S17 [K02961]
* rpsR (SFHH103_00816): 30S ribosomal protein S18 [K02963]
* rpsS (SFHH103_01079): 30S ribosomal protein S19 [K02965]
* rpsT (SFHH103_03968): 30S ribosomal protein S20 [K02968]
* rpsU (SFHH103_02913): 30S ribosomal protein S21 [K02970]
* rpsU (SFHH103_05459): 30S ribosomal protein S21 [K02970]
* rplA (SFHH103_01064): 50S ribosomal protein L1 [K02863]
* rplB (SFHH103_01078): 50S ribosomal protein L2 [K02886]
* rplC (SFHH103_01075): 50S ribosomal protein L3 [K02906]
* rplD (SFHH103_01076): 50S ribosomal protein L4 BL4 [K02926]
* rplE (SFHH103_01087): 50S ribosomal protein L5 [K02931]
* rplF (SFHH103_01090): 50S ribosomal protein L6 [K02933]
* rplL (SFHH103_01066): 50S ribosomal protein L7/L12 [K02935]
* rplI (SFHH103_00814): 50S ribosomal protein L9 Cultivar-specific nodulation protein 1 [K02939]
* rplJ (SFHH103_01065): 50S ribosomal protein L10 [K02864]
* rplK (SFHH103_01063): 50S ribosomal protein L11 [K02867]
* rplM (SFHH103_00961): 50S ribosomal protein L13 [K02871]
* rplN (SFHH103_01085): 50S ribosomal protein L14 [K02874]
* rplO (SFHH103_01094): 50S ribosomal protein L15 [K02876]
* rplP (SFHH103_01082): 50S ribosomal protein L16 [K02878]
* rplQ (SFHH103_01100): 50S ribosomal protein L17 [K02879]
* rplR (SFHH103_01091): 50S ribosomal protein L18 [K02881]
* rplS (SFHH103_03240): 50S ribosomal protein L19 [K02884]
* rplT (SFHH103_03862): 50S ribosomal protein L20 [K02887]
* rplU (SFHH103_03195): 50S ribosomal protein L21 [K02888]
* rplV (SFHH103_01080): 50S ribosomal protein L22 [K02890]
* rplW (SFHH103_01077): 50S ribosomal protein L23 [K02892]
* rplX (SFHH103_01086): 50S ribosomal protein L24 [K02895]
* rplY (SFHH103_02187): 50S ribosomal protein L25 [K02897]
* rpmA (SFHH103_03196): 50S ribosomal protein L27 [K02899]
* rpmB (SFHH103_02638): 50S ribosomal protein L28 [K02902]
* rpmC (SFHH103_01083): 50S ribosomal protein L29 [K02904]
* rpmD (SFHH103_01093): 50S ribosomal protein L30 [K02907]
* rpmE (SFHH103_02829): 50S ribosomal protein L31 [K02909]
* rpmF (SFHH103_03293): 50S ribosomal protein L32 [K02911]
* rpmG (SFHH103_01017): 50S ribosomal protein L33 [K02913]
* rpmH (SFHH103_00084): 39S ribosomal protein L34, mitochondrial L34mt; Flags: Precursor [K02914]
* rpmI (SFHH103_03861): 50S ribosomal protein L35 [K02916]
* rpmJ (SFHH103_02843): 50S ribosomal protein L36 [K02919]
* SFHH103_RNA00041: 16S ribosomal RNA [K01977]
* SFHH103_RNA00054: 16S ribosomal RNA [K01977]
* SFHH103_RNA00050: 16S ribosomal RNA [K01977]
* SFHH103_RNA00038: 23S ribosomal RNA [K01980]
* SFHH103_RNA00057: 23S ribosomal RNA [K01980]
* SFHH103_RNA00047: 23S ribosomal RNA [K01980]
* SFHH103_RNA00037: 5S ribosomal RNA [K01985]
* SFHH103_RNA00058: 5S ribosomal RNA [K01985]
* SFHH103_RNA00046: 5S ribosomal RNA [K01985]
